KBase model GCF_000230955.2: Pyruvate metabolism
Organism: Halobacterium sp. DL1
8 reactions and 13 genes.
The model file names no subsystems; reactions are grouped by the subsystem or pathway that their identifiers have in BiGG, VMH, KEGG or MetaCyc, so a group may be only a fragment of its pathway.

1. (S)-lactaldehyde:NAD+ oxidoreductase (rxn01053_c0), EC 1.2.1.-, 1.2.1.21, 1.2.1.22
   H2O + NAD + L-Lactaldehyde ⇌ NADH + 2 H+ + L-Lactate  (cytosol)
   Genes: HALDL1_RS03210 and HALDL1_RS06495

2. Acetyl phosphate phosphohydrolase (rxn00227_c0), EC 3.6.1.7
   H2O + Acetylphosphate → Phosphate + Acetate + H+  (cytosol)
   Genes: HALDL1_RS07990

3. (S)-Malate:NADP+ oxidoreductase(oxaloacetate-decarboxylating) (rxn00161_c0), EC 1.1.1.40
   NADP + L-Malate → NADPH + CO2 + Pyruvate  (cytosol)
   Genes: HALDL1_RS11000

4. (R)-Lactate:ferricytochrome-c 2-oxidoreductase (rxn00146_c0), EC 1.1.2.4
   2 Cytochrome c3+ + D-Lactate ⇌ Pyruvate + 2 H+ + 2 Cytochrome c2+  (cytosol)
   Genes: HALDL1_RS00110

5. ATP:pyruvate,water phosphotransferase (rxn00147_c0), EC 2.7.9.2
   H2O + ATP + Pyruvate → Phosphate + AMP + Phosphoenolpyruvate + 3 H+  (cytosol)
   Genes: ppsA

6. (R)-Lactate:NAD+ oxidoreductase (rxn00500_c0), EC 1.1.1.28
   NAD + D-Lactate ⇌ NADH + Pyruvate + H+  (cytosol)
   Genes: HALDL1_RS00110

7. (R)-S-Lactoylglutathione hydrolase (rxn01274_c0), EC 3.1.2.6
   H2O + (R)-S-Lactoylglutathione → GSH + H+ + D-Lactate  (cytosol)
   Genes: HALDL1_RS03935 and HALDL1_RS13275 and HALDL1_RS08585 and HALDL1_RS04670 and HALDL1_RS05890

8. (R)-S-Lactoylglutathione methylglyoxal-lyase (isomerizing) (rxn01834_c0), EC 4.4.1.5
   (R)-S-Lactoylglutathione ⇌ GSH + 2-Oxopropanal  (cytosol)
   Genes: HALDL1_RS08830 and HALDL1_RS03235